Photosynthesis > photophosphorylation > photosystem II > photosynthetic acclimation > regulatory phosphorylation > phosphatase (PPH1/TAP38)
Utricularia gibba, MapMan bin assignment (PLAZA 5.0)

Identifier: 1.1.1.5.1.3
Parent bin: Photosynthesis > photophosphorylation > photosystem II > photosynthetic acclimation > regulatory phosphorylation

Genes assigned to this bin (1):
- unitig_52.g16861
